Organism: Xenopus tropicalis

Inferred computationally, by protein orthology, from the curated human pathway; names of forms and residue numbers follow that pathway's proteins.

Steps:

(1) Binding of ERp57
Reaction: unfolded protein:(Glc)1 (GlcNAc)2 (Man)9 (Asn)1:chaperone + PDIA3 -> unfolded protein:(Glc)1 (GlcNAc)2 (Man)9 (Asn)1:chaperone:ERp57
Location: endoplasmic reticulum lumen
Where:
  unfolded protein:(Glc)1 (GlcNAc)2 (Man)9 (Asn)1:chaperone = complex of CALR,CANX, unfolded protein:(Glc)1 (GlcNAc)2 (Man)9 (Asn)1
  CALR,CANX = any of CANX, CALR
  unfolded protein:(Glc)1 (GlcNAc)2 (Man)9 (Asn)1 = complex of Ghost homologue of unfolded protein, (Glc)1 (GlcNAc)2 (Man)9
  (Glc)1 (GlcNAc)2 (Man)9 = N-{alpha-Glc-(1->3)-alpha-Man-(1->2)-alpha-Man-(1->2)-alpha-Man-(1->3)-[alpha-Man-(1->2)-alpha-Man-(1->3)-[alpha-Man-(1->2)-alpha-Man-(1->6)]-alpha-Man-(1->6)]-beta-Man-(1->4)-beta-GlcNAc-(1->4)-beta-GlcNAc}-L-Asn residue
  unfolded protein:(Glc)1 (GlcNAc)2 (Man)9 (Asn)1:chaperone:ERp57 = complex of unfolded protein:(Glc)1 (GlcNAc)2 (Man)9 (Asn)1:chaperone, PDIA3
PMID: 16940051

Genes (sub-pathways included) (6): calr, canx, pdia3, rps27a, uba52, ubc

Pathway: Calnexin/calreticulin cycle
Reactome R-XTR-901042

Parent pathway: N-glycan trimming in the ER and Calnexin/Calreticulin cycle
Contains the pathways:
- ER Quality Control Compartment (ERQC)

PMID: 18303019, 27413183